# Rickettsia sp. 2024-CO-Wats-2

Carbohydrate-active enzymes of this genome, by CAZy family (locus or protein name [GenBank protein]).
Taxonomy ID: 3414740
Lineage: cellular organisms; Bacteria; Pseudomonadati; Pseudomonadota; Alphaproteobacteria; Rickettsiales; Rickettsiaceae; Rickettsieae; Rickettsia; unclassified Rickettsia
Glycoside Hydrolases (GH) in 4 proteins; GlycosylTransferases (GT) in 15 proteins; Carbohydrate Esterases (CE) in 1 proteins

GH3
  ACPKKV_07065 (NagZ) [XRJ55586.1]
GH23
  ACPKKV_04225 [XRJ55139.1]
GH24
  ACPKKV_00895 (fragment) [XRJ55739.1]
GHnc
  ACPKKV_05215 [XRJ55300.1]
GT2
  ACPKKV_06415 (fragment) [XRJ56244.1]
  ACPKKV_04585 [XRJ55204.1]
  ACPKKV_02855 [XRJ56052.1]
GT2+GT2
  ACPKKV_03765 [XRJ55062.1]
GT4
  ACPKKV_01740 (fragment) [XRJ55869.1]
  ACPKKV_03785 [XRJ55065.1]
  ACPKKV_00275 (fragment) [XRJ55639.1]
  ACPKKV_01425 (fragment) [XRJ55823.1]
  ACPKKV_04325 [XRJ56204.1]
GT19
  ACPKKV_03640 (LpxB) [XRJ55043.1]
GT28
  ACPKKV_04305 (MurG) [XRJ55154.1]
GT30
  ACPKKV_02015 (WaaA) [XRJ55915.1]
GT51
  ACPKKV_00625 [XRJ55697.1]
GT119
  ACPKKV_04300 (FtsW) [XRJ55153.1]
  ACPKKV_03305 (RodA) [XRJ56125.1]
CE11
  ACPKKV_03115 (LpxC) [XRJ56095.1]